Organism: Arabidopsis thaliana
Source: MapMan bin assignment (PLAZA 5.0)

Component (1):
- AT5G19950 (tudor domain protein (DUF1767))

Topoisomerase component (1):
AT2G32000

MapMan bin: Chromatin organisation > post-translational histone modification > histone arginine methylation > TDRD3-TOP3B methyl-arginine reader complex
Identifier: 12.3.4.3
Parent bin: Chromatin organisation > post-translational histone modification > histone arginine methylation
Child terms with annotated genes: Chromatin organisation > post-translational histone modification > histone arginine methylation > TDRD3-TOP3B methyl-arginine reader complex > reader component TDRD3 (1); Chromatin organisation > post-translational histone modification > histone arginine methylation > TDRD3-TOP3B methyl-arginine reader complex > topoisomerase component TOP3b (1)
